DUMP biosynthesis in Streptomyces phyllanthi

Class: Pyrimidine metabolism. Proteins placed by automatic annotation (unreviewed entries).

Sub-pathway: dUMP from dCTP (dUTP route)
Step 2 of 2: dUTP diphosphatase (EC 3.6.1.23). Genes: dut (FNH04_30230, A0A5N8WCZ9)
  dUTP + H2O = dUMP + diphosphate + H(+) [RHEA:10248]
